L-threonine biosynthesis in Flagellimonas maritima

Class: Amino-acid biosynthesis. Proteins placed by automatic annotation (unreviewed entries).

Sub-pathway: L-threonine from L-aspartate
Step 1 of 5: aspartate kinase (EC 2.7.2.4). Genes: lysC (HME9304_01894, A0A2Z4LT36)
  L-aspartate + ATP = 4-phospho-L-aspartate + ADP [RHEA:23776]
Step 1 of 5: aspartate kinase (EC 2.7.2.4); homoserine dehydrogenase (EC 1.1.1.3). Genes: metX (HME9304_02247, A0A2Z4LTH6), HME9304_02763 (A0A2Z4LV83)
  L-aspartate + ATP = 4-phospho-L-aspartate + ADP [RHEA:23776]
  L-homoserine + NAD(+) = L-aspartate 4-semialdehyde + NADH + H(+) [RHEA:15757]
  L-homoserine + NADP(+) = L-aspartate 4-semialdehyde + NADPH + H(+) [RHEA:15761]
Step 2 of 5: aspartate-semialdehyde dehydrogenase (EC 1.2.1.11). Genes: asd (HME9304_01436, A0A2Z4LRC8)
  L-aspartate 4-semialdehyde + phosphate + NADP(+) = 4-phospho-L-aspartate + NADPH + H(+) [RHEA:24284]
Step 4 of 5: homoserine kinase (EC 2.7.1.39). Genes: thrB (HME9304_02762, A0A2Z4LUZ6)
  L-homoserine + ATP = O-phospho-L-homoserine + ADP + H(+) [RHEA:13985]
Step 5 of 5: threonine synthase (EC 4.2.3.1). Genes: thrC (HME9304_02760, A0A2Z4LVG6)
  O-phospho-L-homoserine + H2O = L-threonine + phosphate [RHEA:10840]
